DNA damage response > homologous recombination repair (HR) > BRCC regulatory holo-complex > BRCA1-A deubiquitination complex
Physcomitrium patens, MapMan bin assignment (MapMan store resource 542)

Identifier: 14.3.1.2
Parent bin: DNA damage response > homologous recombination repair (HR) > BRCC regulatory holo-complex
Child terms with annotated genes: DNA damage response > homologous recombination repair (HR) > BRCC regulatory holo-complex > BRCA1-A deubiquitination complex > protease component BRCC36 (3); DNA damage response > homologous recombination repair (HR) > BRCC regulatory holo-complex > BRCA1-A deubiquitination complex > component ABRAXAS (1); DNA damage response > homologous recombination repair (HR) > BRCC regulatory holo-complex > BRCA1-A deubiquitination complex > component NBA1 (1)

DNA damage response > homologous recombination repair (HR) > BRCC regulatory holo-complex > BRCA1-A deubiquitination complex > protease component BRCC36 (3):
pp3c27_4740v3.1, pp3c6_24500v3.1, pp3c25_2940v3.1

DNA damage response > homologous recombination repair (HR) > BRCC regulatory holo-complex > BRCA1-A deubiquitination complex > component ABRAXAS (1):
pp3c3_16910v3.1

DNA damage response > homologous recombination repair (HR) > BRCC regulatory holo-complex > BRCA1-A deubiquitination complex > component NBA1 (1):
pp3c6_24590v3.1
